# Ribosome - Tichowtungia aerotolerans
KEGG pathway taer03010
Organism: Tichowtungia aerotolerans (Prokaryotes > Bacteria > Kiritimatiellota > Tichowtungia)
Genes are placed on KEGG's reference pathway by orthology. The organism may not use every step.
Class: Genetic Information Processing > Translation

## Genes
- GT409_01270: 16S ribosomal RNA [K01977]
- GT409_03990: 16S ribosomal RNA [K01977]
- GT409_01255: 23S ribosomal RNA [K01980]
- GT409_03975: 23S ribosomal RNA [K01980]
- rrf (GT409_01250): 5S ribosomal RNA [K01985]
- rrf (GT409_03970): 5S ribosomal RNA [K01985]
- GT409_15700: 30S ribosomal protein S1 [K02945]
- rpsB (GT409_15620): 30S ribosomal protein S2 [K02967]
- rpsC (GT409_01865): 30S ribosomal protein S3 [K02982]
- rpsD (GT409_13610): 30S ribosomal protein S4 [K02986]
- rpsE (GT409_01815): 30S ribosomal protein S5 [K02988]
- rpsF (GT409_03270): 30S ribosomal protein S6 [K02990]
- rpsG (GT409_01910): 30S ribosomal protein S7 [K02992]
- rpsH (GT409_01830): 30S ribosomal protein S8 [K02994]
- rpsI (GT409_11700): 30S ribosomal protein S9 [K02996]
- rpsJ (GT409_01900): 30S ribosomal protein S10 [K02946]
- rpsK (GT409_08900): 30S ribosomal protein S11 [K02948]
- GT409_01915: 30S ribosomal protein S12 [K02950]
- rpsM (GT409_08895): 30S ribosomal protein S13 [K02952]
- rpsN (GT409_10590): 30S ribosomal protein S14 [K02954]
- rpsO (GT409_07300): 30S ribosomal protein S15 [K02956]
- rpsP (GT409_00030): 30S ribosomal protein S16 [K02959]
- rpsQ (GT409_01850): 30S ribosomal protein S17 [K02961]
- rpsR (GT409_03260): 30S ribosomal protein S18 [K02963]
- rpsS (GT409_01875): 30S ribosomal protein S19 [K02965]
- rpsT (GT409_07275): 30S ribosomal protein S20 [K02968]
- rpsU (GT409_07280): 30S ribosomal protein S21 [K02970]
- GT409_02855: 50S ribosomal protein L1 [K02863]
- rplB (GT409_01880): 50S ribosomal protein L2 [K02886]
- rplC (GT409_01895): 50S ribosomal protein L3 [K02906]
- rplD (GT409_01890): 50S ribosomal protein L4 [K02926]
- rplE (GT409_01835): 50S ribosomal protein L5 [K02931]
- rplF (GT409_01825): 50S ribosomal protein L6 [K02933]
- GT409_03255: 50S ribosomal protein L9 [K02939]
- rplJ (GT409_02850): 50S ribosomal protein L10 [K02864]
- rplK (GT409_02860): 50S ribosomal protein L11 [K02867]
- rplL (GT409_02845): 50S ribosomal protein L7/L12 [K02935]
- rplM (GT409_11705): 50S ribosomal protein L13 [K02871]
- rplN (GT409_01845): 50S ribosomal protein L14 [K02874]
- rplO (GT409_01810): 50S ribosomal protein L15 [K02876]
- rplP (GT409_01860): 50S ribosomal protein L16 [K02878]
- rplQ (GT409_08910): 50S ribosomal protein L17 [K02879]
- GT409_01820: 50S ribosomal protein L18 [K02881]
- rplS (GT409_15820): 50S ribosomal protein L19 [K02884]
- rplT (GT409_10830): 50S ribosomal protein L20 [K02887]
- rplU (GT409_02955): 50S ribosomal protein L21 [K02888]
- rplV (GT409_01870): 50S ribosomal protein L22 [K02890]
- rplW (GT409_01885): 50S ribosomal protein L23 [K02892]
- GT409_01840: 50S ribosomal protein L24 [K02895]
- GT409_03280: 50S ribosomal protein L25/general stress protein Ctc [K02897]
- rpmA (GT409_02960): 50S ribosomal protein L27 [K02899]
- rpmB (GT409_10585): 50S ribosomal protein L28 [K02902]
- rpmC (GT409_01855): 50S ribosomal protein L29 [K02904]
- rpmE (GT409_05760): 50S ribosomal protein L31 [K02909]
- rpmF (GT409_08995): 50S ribosomal protein L32 [K02911]
- rpmG (GT409_02880): 50S ribosomal protein L33 [K02913]
- rpmH (GT409_01550): 50S ribosomal protein L34 [K02914]
- rpmI (GT409_10835): 50S ribosomal protein L35 [K02916]
- rpmJ (GT409_08890): 50S ribosomal protein L36 [K02919]
